Cysteine Metabolism in Thiomicrospira microaerophila ASL8 2
Subsystem of EMBL GEMs Thiomicrospira microaerophila ASL8 2, a genome-scale metabolic model of Thiomicrospira microaerophila ASL8 2. It holds 13 reactions and 15 genes.
The model file names no subsystems; reactions are grouped by the subsystem or pathway that their identifiers have in BiGG, VMH, KEGG or MetaCyc, so a group may be only a fragment of its pathway.

1. Alanyl aminopeptidase (cys-gly), EC 3.4.13.18
   Cys-Gly + H2O → L-Cysteine + Glycine  (cytosol)
   Genes: WP_044409833.1 or WP_044410395.1 or WP_083945121.1

2. Cysteine synthase  Thiosulfate, EC 2.5.1.47, 2.5.1.49, 4.2.99.8
   O-Acetyl-L-serine + Reduced thioredoxin + Thiosulfate ⇌ Acetate + L-Cysteine + H+ + Sulfite + Oxidized thioredoxin  (cytosol)

3. Cysteine desulfurase
   L-Cysteine → L-Alanine + Sulfur  (cytosol)
   Genes: WP_083945121.1

4. Sulfite reductase  NADPH2, EC 1.8.1.2
   5 H+ + 3 NADPH + Sulfite → 3 H2O + Hydrogen sulfide + 3 NADP+  (cytosol)
   Genes: WP_044410153.1

5. Cysteine synthase, EC 2.5.1.65
   O-Acetyl-L-serine + Hydrogen sulfide → Acetate + L-Cysteine + H+  (cytosol)
   Genes: WP_044412056.1

6. Sulfate adenyltransferase, EC 2.7.7.4
   ATP + GTP + H2O + Sulfate → Adenosine 5'-phosphosulfate + GDP + Phosphate + Diphosphate  (cytosol)
   Genes: WP_044408878.1

7. Adenylyl-sulfate kinase, EC 2.7.1.25
   Adenosine 5'-phosphosulfate + ATP → ADP + H+ + 3'-Phosphoadenylyl sulfate  (cytosol)
   Genes: WP_096777602.1

8. Phosphoadenylyl-sulfate reductase (thioredoxin), EC 1.8.4.8
   3'-Phosphoadenylyl sulfate + Reduced thioredoxin → 2 H+ + Adenosine 3',5'-bisphosphate + Sulfite + Oxidized thioredoxin  (cytosol)
   Genes: WP_044411662.1 or WP_044414270.1 or WP_083944922.1

9. 3',5'-bisphosphate nucleotidase, EC 3.1.3.7
   H2O + Adenosine 3',5'-bisphosphate → AMP + Phosphate  (cytosol)
   Genes: WP_044412022.1

10. Phosphoadenylyl-sulfate reductase (glutaredoxin), EC 1.8.4.8
   Glutaredoxin (reduced) + 3'-Phosphoadenylyl sulfate → Glutaredoxin (oxidized) + 2 H+ + Adenosine 3',5'-bisphosphate + Sulfite  (cytosol)
   Genes: WP_044410090.1 or WP_044411059.1

11. Serine O-acetyltransferase, EC 2.3.1.30
   Acetyl-CoA + L-Serine ⇌ O-Acetyl-L-serine + CoA  (cytosol)
   Genes: WP_044410041.1

12. O-acetyl-L-serine sulfhydrylase, EC 2.5.1.47
   O-Acetyl-L-serine + Thiosulfate → Acetate + S-Sulfo-L-cysteine  (cytosol)
   Genes: WP_044408985.1 or WP_044412056.1

13. S-sulfo-L-cysteine sulfite lyase
   2 Reduced glutathione + S-Sulfo-L-cysteine → L-Cysteine + Oxidized glutathione + H+ + Sulfite  (cytosol)

Genes: WP_096777602.1, WP_044409833.1, WP_044410395.1, WP_083945121.1, WP_044412022.1, WP_044412056.1, WP_044411662.1, WP_044414270.1, WP_083944922.1, WP_044410090.1, WP_044411059.1, WP_044408878.1, WP_044410041.1, WP_044408985.1, WP_044410153.1